Organism: Venturia nashicola. Proteins placed by automatic annotation (unreviewed entries).

Other members. Genes: E6O75_ATG11610 (A0A4Z1NT88), E6O75_ATG02291 (A0A4Z1P392)

Pathway: selenocysteinyl-tRNA(Sec) biosynthesis (aminoacyl-trna biosynthesis) in Venturia nashicola.
